AGORA2 Slackia piriformis YIT 12062: Cell wall biosynthesis
Organism: Slackia piriformis YIT 12062
40 reactions and 24 genes.

1. R07384 (CDPEAS)
   CMP + 2 proton + Plasmenylethanolamine ⇌ 1-Alkenyl-2-acylglycerol + CDP-ethanolamine(1-)  (cytosol)
   Genes: g.27488.CDS.1490
   MetaNetX MNXR17268

2. CDP-glycerol polyglycerophosphate glycerophosphotransferase (CDPGLYCGPT)
   N-Acetyl-beta-D-mannosaminyl-1,4-N-acetyl-D- glucosaminyldiphosphoundecaprenol + 45 CDPglycerol ⇌ 45 CMP + 45 proton + Prenol-45n teichoic acid  (cytosol)
   MetaNetX MNXR28650

3. D-alanine-polyphosphoribitol ligase (ALAPGPL)
   45 D-alanine + 45 ATP + Prenol-45n teichoic acid → 45 AMP + 45 Water + 45 Diphosphate + Prenol-45n teichoic acid-alanine substituted  (cytosol)
   Genes: g.27488.CDS.636 and g.27488.CDS.362 and g.27488.CDS.531 and g.27488.CDS.736
   MetaNetX MNXR28649

4. Teichoic acid D-alanine substituted export (TECAAE)
   Peptidoglycan polymer (n-1 subunits) + Prenol-45n teichoic acid-alanine substituted ⇌ glycerol teichoic acid (n=45), linked, D-ala substituted + Undecaprenyl phosphate  (cytosol)
   MetaNetX MNXR28654

5. UDP-N-acetylglucosamine:undecaprenylphosphate N-acetylglucosamine -1-phosphate transferase (ACGAMT), EC 2.7.8.33
   UDP-N-acetyl-alpha-D-glucosamine(2-) + Undecaprenyl phosphate → UMP + Undecaprenyl diphospho N-acetyl-glucosamine  (cytosol)
   MetaNetX MNXR81467

6. Minor teichoic acid synthesis (n=30) (TECA4S)
   Water + 30 UDP-N-acetyl-D-galactosamine(2-) + 30 UDPglucose ⇌ minor teichoic acid (acetylgalactosamine glucose phosphate, n=30) + 30 UDP + 30 UMP  (cytosol)
   MetaNetX MNXR84311

7. phospho-N-acetylmuramoyl-pentapeptide-transferase (gamma-glutamate) (PAPPT2), EC 2.7.8.13
   UDP-N-acetylmuramoyl-L-alanyl-gamma-D-glutamyl-L-lysyl-D-alanyl-D-alanine + Undecaprenyl phosphate → Undecaprenyl-diphospho-N-acetylmuramoyl-L-alanyl-gamma-D-glutamyl-L-lysyl-D-alanyl-D-alanine + UMP  (cytosol)
   Genes: g.27488.CDS.1490
   MetaNetX MNXR55822

8. UDP-N-acetylglucosamine-N-acetylmuramyl-(pentapeptide)pyrophosphoryl-undecaprenol N-acetylglucosamine transferase (UAGPT2), EC 2.4.1.227
   Undecaprenyl-diphospho-N-acetylmuramoyl-L-alanyl-gamma-D-glutamyl-L-lysyl-D-alanyl-D-alanine + UDP-N-acetyl-alpha-D-glucosamine(2-) → proton + Undecaprenyl-diphospho-N-acetylmuramoyl-(N-acetylglucosamine)-L-alanyl-gamma-D-glutamyl-L-lysyl-D-alanyl-D-alanine + UDP  (cytosol)
   Genes: g.27488.CDS.1113
   MetaNetX MNXR55984

9. glutamine synthetase (uaaGgla) (GLNSP2), EC 6.3.1.2
   ATP + Ammonium + Undecaprenyl-diphospho-N-acetylmuramoyl-(N-acetylglucosamine)-L-alanyl-gamma-D-glutamyl-L-lysyl-D-alanyl-D-alanine → ADP + proton + hydrogenphosphate + Undecaprenyl-diphospho-N-acetylmuramoyl-(N-acetylglucosamine)-L-alanyl-D-isoglutaminyl-L-lysyl-D-alanyl-D-alanine  (cytosol)
   Genes: g.27488.CDS.251
   MetaNetX MNXR83020

10. phospho-N-acetylmuramoyl-pentapeptide-transferase (meso-2,6-diaminopimelate) (PAPPT3), EC 2.7.8.13
   Undecaprenyl phosphate + UDP-N-acetylmuramoyl-L-alanyl-D-glutamyl-meso-2,6-diaminopimeloyl-D-alanyl-D-alanine → Undecaprenyl-diphospho-N-acetylmuramoyl-L-alanyl-D-glutamyl-meso-2,6-diaminopimeloyl-D-alanyl-D-alanine + UMP  (cytosol)
   Genes: g.27488.CDS.1490
   MetaNetX MNXR4101

11. UDP-N-acetylglucosamine-N-acetylmuramyl-(pentapeptide)pyrophosphoryl-undecaprenol N-acetylglucosamine transferase (UAGPT3), EC 2.4.1.227
   UDP-N-acetyl-alpha-D-glucosamine(2-) + Undecaprenyl-diphospho-N-acetylmuramoyl-L-alanyl-D-glutamyl-meso-2,6-diaminopimeloyl-D-alanyl-D-alanine → proton + Undecaprenyl-diphospho-N-acetylmuramoyl-(N-acetylglucosamine)-L-ala-D-glu-meso-2,6-diaminopimeloyl-D-ala-D-ala + UDP  (cytosol)
   Genes: g.27488.CDS.1113
   MetaNetX MNXR55985

12. glutamine synthetase (uaagmda) (GLNSP3), EC 6.3.1.2
   ATP + Ammonium + Undecaprenyl-diphospho-N-acetylmuramoyl-(N-acetylglucosamine)-L-ala-D-glu-meso-2,6-diaminopimeloyl-D-ala-D-ala → ADP + proton + hydrogenphosphate + Undecaprenyl-diphospho-N-acetylmuramoyl-(N-acetylglucosamine)-L-alanyl-D-glutaminyl-meso-2,6-diaminopimeloyl-D-alanyl-D-alanine  (cytosol)
   Genes: g.27488.CDS.251
   MetaNetX MNXR83021

13. Peptidoglycan subunit synthesis (PEPGLY)
   Peptidoglycan polymer (n-1 subunits) + proton + Undecaprenyl-diphospho-N-acetylmuramoyl-(N-acetylglucosamine)-L-ala-D-glu-meso-2,6-diaminopimeloyl-D-ala-D-ala → Peptidoglycan polymer (n subunits) + Carbon dioxide + Undecaprenyl diphosphate  (cytosol)
   Genes: g.27488.CDS.71 or g.27488.CDS.756
   MetaNetX MNXR67415

14. undecaprenyl-diphosphatase (UDCPDP), EC 3.6.1.27
   Water + Undecaprenyl diphosphate → proton + hydrogenphosphate + Undecaprenyl phosphate  (cytosol)
   Genes: g.27488.CDS.598
   MetaNetX MNXR55989

15. Teichoic acid glucose substituted export (TECAGE)
   Peptidoglycan polymer (n-1 subunits) + Prenol-45n teichoic acid-glucose substituted ⇌ glycerol teichoic acid (n=45), linked, glucose substituted + Undecaprenyl phosphate  (cytosol)
   MetaNetX MNXR28653

16. Teichoic acid unsubstituted export (TECAUE)
   Peptidoglycan polymer (n-1 subunits) + Prenol-45n teichoic acid ⇌ glycerol teichoic acid (n=45), linked, unsubstituted + Undecaprenyl phosphate  (cytosol)
   MetaNetX MNXR28652

17. Polyglycerol-phosphate alpha-glucosyltransferase (PGPGT)
   Prenol-45n teichoic acid + 45 UDPglucose ⇌ 45 proton + Prenol-45n teichoic acid-glucose substituted + 45 UDP  (cytosol)
   MetaNetX MNXR80491

18. Ethanolamine ammonia-lyase (ETHAAL), EC 4.3.1.7
   Ethanolamine → Acetaldehyde + Ammonium  (cytosol)
   Genes: g.27488.CDS.1690
   Rhea 15316; KEGG R00749; MetaNetX MNXR97968

19. glucosamine-1-phosphate N-acetyltransferase (G1PACT), EC 2.3.1.157
   Acetyl-CoA + D-Glucosamine 1-phosphate → N-Acetyl-D-glucosamine 1-phosphate + Coenzyme A + proton  (cytosol)
   Genes: 742818.3.1488_5_4.peg
   MetaNetX MNXR2417

20. glutamine synthetase (uaaAgld) (GLNSP1), EC 6.3.1.2
   ATP + Ammonium + Undecaprenyl-diphospho-N-acetylmuramoyl-(N-acetylglucosamine)-L-alanyl-D-glutamyl-L-lysyl-D-alanyl-D-alanine → ADP + proton + hydrogenphosphate + Undecaprenyl-diphospho-N-acetylmuramoyl-(N-acetylglucosamine)-L-alanyl-D-glutaminyl-L-lysyl-D-alanyl-D-alanine  (cytosol)
   Genes: g.27488.CDS.251
   MetaNetX MNXR83019

21. Hexadecanoyl(palmitoyl)-glycerol-3-phosphate O-acyltransferase (HDG3PACT)
   Glycerol 3-phosphate + fa6coa,Iso-C16:0 CoA Isohexadecanoyl-CoA ⇌ 1-hexadecanoyl-sn-glycerol 3-phosphate + Coenzyme A  (cytosol)
   Genes: g.27488.CDS.563 and g.27488.CDS.342
   MetaNetX MNXR80496

22. phosphoglucosamine mutase (PGAMT), EC 5.4.2.10
   D-Glucosamine 1-phosphate ⇌ D-Glucosamine 6-phosphate  (cytosol)
   Genes: 742818.3.1498_3.peg or 742818.3.273_3.peg
   MetaNetX MNXR4183

23. Stearoyl-glycerol-3-phosphate O-acyltransferase (SGAT)
   Glycerol 3-phosphate + Stearoyl-CoA (n-C18:0CoA) → 1-octadecanoyl-sn-glycerol 3-phosphate + Coenzyme A  (cytosol)
   Genes: g.27488.CDS.342 and g.27488.CDS.563
   MetaNetX MNXR92341

24. Tetradecanoyl-CoA(myristoyl)-glycerol-3-phosphate O-acyltransferase (TDG3PACT)
   Glycerol 3-phosphate + Tetradecanoyl-CoA (n-C14:0CoA) ⇌ 1-tetradecanoyl-sn-glycerol 3-phosphate + Coenzyme A  (cytosol)
   Genes: g.27488.CDS.563 and g.27488.CDS.342
   MetaNetX MNXR28660

25. Myristoyl-lipoteichoic acid synthesis n=24 unlinked D-alanine substituted (TECA3S140)
   24 D-alanine + 24 ATP + Myristoyllipoteichoic acid (n=24), linked, unsubstituted → 24 AMP + 24 Water + Myristoyllipoteichoic acid (n=24), linked, D-alanine substituted + 24 Diphosphate  (cytosol)
   Genes: g.27488.CDS.362
   MetaNetX MNXR94336

26. Palmitoyl-lipoteichoic acid synthesis n=24 unlinked D-alanine substituted (TECA3S160)
   24 D-alanine + 24 ATP + Palmitoyllipoteichoic acid (n=24), linked, unsubstituted → 24 AMP + 24 Water + Palmitoyllipoteichoic acid (n=24), linked, D-alanine substituted + 24 Diphosphate  (cytosol)
   Genes: g.27488.CDS.362
   MetaNetX MNXR28773

27. Stearoyl-lipoteichoic acid synthesis n=24 unlinked D-alanine substituted (TECA3S180)
   24 D-alanine + 24 ATP + Stearoyllipoteichoic acid (n=24), linked, unsubstituted → 24 AMP + 24 Water + 24 Diphosphate + Stearoyllipoteichoic acid (n=24), linked, D-alanine substituted  (cytosol)
   Genes: g.27488.CDS.362
   MetaNetX MNXR28775

28. Anteisopentadecanoyl-lipoteichoic acid synthesis n=24 unlinked D-alanine substituted (TECA3SAI15)
   Anteisopentadecanoyllipoteichoic acid (n=24), linked, unsubstituted + 24 D-alanine + 24 ATP → Anteisopentadecanoyllipoteichoic acid (n=24), linked, D-alanine substituted + 24 AMP + 24 Water + 24 Diphosphate  (cytosol)
   Genes: g.27488.CDS.362
   MetaNetX MNXR80543

29. Anteisoheptadecanoyl-lipoteichoic acid synthesis n=24 unlinked D-alanine substituted (TECA3SAI17)
   Anteisoheptadecanoyllipoteichoic acid (n=24), linked, unsubstituted + 24 D-alanine + 24 ATP → Anteisoheptadecanoyllipoteichoic acid (n=24), linked, D-alanine substituted + 24 AMP + 24 Water + 24 Diphosphate  (cytosol)
   Genes: g.27488.CDS.362
   MetaNetX MNXR28777

30. Isotetradecanoyl-lipoteichoic acid synthesis n=24 unlinked D-alanine substituted (TECA3SI14)
   24 D-alanine + 24 ATP + Isotetradecanoyllipoteichoic acid (n=24), linked, unsubstituted → 24 AMP + 24 Water + Isotetradecanoyllipoteichoic acid (n=24), linked, D-alanine substituted + 24 Diphosphate  (cytosol)
   Genes: g.27488.CDS.362
   MetaNetX MNXR28778

31. Isopentadecanoyl-lipoteichoic acid synthesis n=24 unlinked D-alanine substituted (TECA3SI15)
   24 D-alanine + 24 ATP + Isopentadecanoyllipoteichoic acid (n=24), linked, unsubstituted → 24 AMP + 24 Water + Isopentadecanoyllipoteichoic acid (n=24), linked, D-alanine substituted + 24 Diphosphate  (cytosol)
   Genes: g.27488.CDS.362
   MetaNetX MNXR28779

32. Isohexadecanoyl-lipoteichoic acid synthesis n=24 unlinked D-alanine substituted (TECA3SI16)
   24 D-alanine + 24 ATP + Isohexadecanoyllipoteichoic acid (n=24), linked, unsubstituted → 24 AMP + 24 Water + Isohexadecanoyllipoteichoic acid (n=24), linked, D-alanine substituted + 24 Diphosphate  (cytosol)
   Genes: g.27488.CDS.362
   MetaNetX MNXR28781

33. Isoheptadecanoyl-lipoteichoic acid synthesis n=24 unlinked D-alanine substituted (TECA3SI17)
   24 D-alanine + 24 ATP + Isoheptadecanoyllipoteichoic acid (n=24), linked, unsubstituted → 24 AMP + 24 Water + Isoheptadecanoyllipoteichoic acid (n=24), linked, D-alanine substituted + 24 Diphosphate  (cytosol)
   Genes: g.27488.CDS.362
   MetaNetX MNXR28776

34. UDP-N-acetylenolpyruvoylglucosamine reductase (UAPGR), EC 1.1.1.158
   proton + Nicotinamide adenine dinucleotide phosphate - reduced + UDP-N-acetyl-3-O-(1-carboxyvinyl)-D-glucosamine → Nicotinamide adenine dinucleotide phosphate + UDP-N-acetylmuramate  (cytosol)
   Genes: g.27488.CDS.351 or g.27488.CDS.1796
   MetaNetX MNXR55988

35. UDP-N-acetylmuramoyl-L-alanine synthetase (UAMAS), EC 6.3.2.8
   L-alanine + ATP + UDP-N-acetylmuramate → ADP + proton + hydrogenphosphate + UDP-N-acetylmuramoyl-L-alanine  (cytosol)
   Genes: g.27488.CDS.1221
   MetaNetX MNXR55986

36. UDP-N-acetylmuramoyl-L-alanyl-D-glutamate synthetase (UAMAGS), EC 6.3.2.9
   ATP + D-Glutamate + UDP-N-acetylmuramoyl-L-alanine → ADP + proton + hydrogenphosphate + UDP-N-acetylmuramoyl-L-alanyl-D-glutamate  (cytosol)
   Genes: g.27488.CDS.1795
   MetaNetX MNXR5205

37. UDP-N-acetylmuramoyl-L-alanyl-D-glutamyl-meso-2,6-diaminopimelate synthetase (UAAGDS), EC 6.3.2.13
   meso-2,6-Diaminoheptanedioate + ATP + UDP-N-acetylmuramoyl-L-alanyl-D-glutamate → ADP + proton + hydrogenphosphate + UDP-N-acetylmuramoyl-L-alanyl-D-gamma-glutamyl-meso-2,6-diaminopimelate  (cytosol)
   Genes: g.27488.CDS.1741
   MetaNetX MNXR5186

38. UDP-N-acetylmuramoyl-L-alanyl-D-glutamyl-meso-2,6-diaminopimeloyl-D-alanyl-D-alanine synthetase (UGMDDS), EC 6.3.2.15
   D-Alanyl-D-alanine + ATP + UDP-N-acetylmuramoyl-L-alanyl-D-gamma-glutamyl-meso-2,6-diaminopimelate → ADP + proton + hydrogenphosphate + UDP-N-acetylmuramoyl-L-alanyl-D-glutamyl-meso-2,6-diaminopimeloyl-D-alanyl-D-alanine  (cytosol)
   Genes: g.27488.CDS.1503
   MetaNetX MNXR5251

39. Undecaprenyl diphosphate synthase (UDCPDPS), EC 2.5.1.31
   Farnesyl diphosphate + 8 Isopentenyl diphosphate → 8 Diphosphate + Undecaprenyl diphosphate  (cytosol)
   Genes: g.27488.CDS.1719
   MetaNetX MNXR55990

40. URFGTT, EC 2.1.1.-
   2-Octaprenyl-6-methoxy-1,4-benzoquinone + S-Adenosyl-L-methionine → 2-Octaprenyl-3-methyl-6-methoxy-1,4-benzoquinone + S-Adenosyl-L-homocysteine + proton  (cytosol)
   Genes: 742818.3.83_13.peg
   MetaNetX MNXR56039